Pathway: Chloroalkane and chloroalkene degradation - Candidatus Pelagibacter sp. IMCC9063
KEGG pathway pel00625
Organism: Candidatus Pelagibacter sp. IMCC9063 (Prokaryotes > Bacteria > Alphaproteobacteria > Pelagibacter)
Derived from the reference map by orthology, which does not show that the pathway is active here.
Class: Metabolism > Xenobiotics biodegradation and metabolism

## Reactions
  Chloroacetic acid => Glycolate. Chloroacetic acid + H2O <=> Glycolate + Hydrochloric acid (R05287, EC 3.8.1.2, 3.8.1.3). Catalysed by 2-haloacid dehalogenase: SAR11G3_00833, SAR11G3_00666; haloacetate dehalogenase: SAR11G3_00387.
